Lipoprotein biosynthesis (diacylglyceryl transfer) in Geotalea uraniireducens Rf4

Class: Protein modification. Proteins placed by automatic annotation (unreviewed entries).

Member: phosphatidylglycerol--prolipoprotein diacylglyceryl transferase (EC 2.5.1.145). Genes: lgt (Gura_2042, A5G364)
  L-cysteinyl-[prolipoprotein] + a 1,2-diacyl-sn-glycero-3-phospho-(1'-sn-glycerol) = an S-1,2-diacyl-sn-glyceryl-L-cysteinyl-[prolipoprotein] + sn-glycerol 1-phosphate + H(+) [RHEA:56712]
